Pathway: Streptomycin biosynthesis - Sandaracinus amylolyticus
KEGG pathway samy00521
Organism: Sandaracinus amylolyticus (Prokaryotes > Bacteria > Myxococcota > Sandaracinus)
Projected from a reference pathway through KEGG orthologs, so not all of it need apply to this organism.
Class: Metabolism > Biosynthesis of other secondary metabolites

## dTDP-L-Rha biosynthesis, Glc-1P => dTDP-L-Rha (module M00793, complete in this genome)
Step 1: D-Glucose 1-phosphate => dTDP-glucose. dTTP + D-Glucose 1-phosphate <=> Diphosphate + dTDP-glucose (R02328, EC 2.7.7.24). Catalysed by glucose-1-phosphate thymidylyltransferase: DB32_004321.
Step 2: dTDP-glucose => dTDP-4-oxo-6-deoxy-D-glucose. dTDP-glucose <=> dTDP-4-oxo-6-deoxy-D-glucose + H2O (R06513, EC 4.2.1.46). Catalysed by dTDP-glucose 4,6-dehydratase: DB32_004322.
Step 3: dTDP-4-oxo-6-deoxy-D-glucose <=> dTDP-4-dehydro-beta-L-rhamnose (R06514, EC 5.1.3.13). Catalysed by dTDP-4-dehydrorhamnose 3,5-epimerase: DB32_004320.
Step 4: dTDP-4-dehydro-beta-L-rhamnose => dTDP-L-rhamnose. dTDP-L-rhamnose + NADP+ <=> dTDP-4-dehydro-beta-L-rhamnose + NADPH + H+ (R02777, EC 1.1.1.133). Catalysed by dTDP-4-dehydrorhamnose reductase: DB32_004319.

## Further reactions
* D-Glucose 1-phosphate <=> D-Glucose 6-phosphate (R08639, EC 5.4.2.2). Catalysed by phosphomannomutase / phosphoglucomutase: DB32_003848.
* D-Glucose 6-phosphate <=> 1D-myo-Inositol 3-phosphate (R07324, EC 5.5.1.4). Catalysed by myo-inositol-1-phosphate synthase: DB32_001207, DB32_003520.
* 1D-myo-Inositol 3-phosphate => myo-Inositol. 1D-myo-Inositol 3-phosphate + H2O <=> myo-Inositol + Orthophosphate (R01187, EC 3.1.3.25). Catalysed by myo-inositol-1(or 4)-monophosphatase: DB32_003518, DB32_007196.
* D-Glucose => D-Glucose 6-phosphate. ATP + D-Glucose <=> ADP + D-Glucose 6-phosphate (R00299, EC 2.7.1.2). Catalysed by glucokinase: DB32_004775.

## Modules complete in this genome
* dTDP-L-Rha biosynthesis, Glc-1P => dTDP-L-Rha (M00793)
